Organism: Frondihabitans australicus. Proteins placed by automatic annotation (unreviewed entries).

Sub-pathway: AMP from IMP
Step 1 of 2: adenylosuccinate synthase (EC 6.3.4.4). Genes: purA (C8E83_3345, A0A495IKC0)
  IMP + L-aspartate + GTP = N(6)-(1,2-dicarboxyethyl)-AMP + GDP + phosphate + 2 H(+) [RHEA:15753]

Pathway: AMP biosynthesis via de novo pathway (purine metabolism) in Frondihabitans australicus.
